Organism: Coffea canephora
Source: MapMan bin assignment (PLAZA 5.0)

Genes assigned to this bin (1):
- Cc02_g00340

MapMan bin: Protein homeostasis > ubiquitin-proteasome system > membrane-associated protein degradation > ER-associated protein degradation (ERAD) > HRD1 E3 ubiquitin ligase complex > E3 ubiquitin ligase component HRD1
Identifier: 19.2.4.2.1.1
Parent bin: Protein homeostasis > ubiquitin-proteasome system > membrane-associated protein degradation > ER-associated protein degradation (ERAD) > HRD1 E3 ubiquitin ligase complex
